Organism: Solanum lycopersicum
Source: MapMan bin assignment (MapMan store resource 539)

Genes assigned to this bin (6):
- LOC101244888 (histone-lysine N-methyltransferase ATXR3)
- Solyc03g083410
- LOC101263241 (histone-lysine N-methyltransferase ATXR7)
- Solyc09g098260
- LOC101255680 (histone-lysine N-methyltransferase ATX4-like)
- Solyc01g095890

MapMan bin: Chromatin organisation > post-translational histone modification > histone methylation > lysine methylation > class-III histone methyltransferase (Trx)
Identifier: 12.3.1.1.4
Parent bin: Chromatin organisation > post-translational histone modification > histone methylation > lysine methylation
